[NiFe] hydrogenase maturation in Candidatus Thermokryptus mobilis

Class: Protein modification. Proteins placed by automatic annotation (unreviewed entries).

Member. Genes: JGI1_01513 (A0A0S4N8E2)
  C-terminal L-cysteinyl-[HypE protein] + carbamoyl phosphate + ATP + H2O = C-terminal S-carboxamide-L-cysteinyl-[HypE protein] + AMP + phosphate + diphosphate + H(+) [RHEA:55636]
